Organism: Vanessa tameamea. Proteins placed by automatic annotation (unreviewed entries).

Sub-pathway: alpha-D-mannose 1-phosphate from D-fructose 6-phosphate
Step 1 of 2: mannose-6-phosphate isomerase (EC 5.3.1.8). Genes: Mpi (A0A8B8HKX0)
  D-mannose 6-phosphate = D-fructose 6-phosphate [RHEA:12356]
Step 2 of 2: phosphomannomutase (EC 5.4.2.8). Genes: LOC113393806 (A0A8B8HP90)
  alpha-D-mannose 1-phosphate = D-mannose 6-phosphate [RHEA:11140]

Not placed at a step:
Other members. Genes: LOC113401764 (A0A8B8IP12)

Pathway: GDP-alpha-D-mannose biosynthesis (nucleotide-sugar biosynthesis) in Vanessa tameamea.
